Chromatin organisation > post-translational histone modification > histone lysine methylation > AOD group histone demethylase activities
Punica granatum, MapMan bin assignment (PLAZA 5.0)

Identifier: 12.3.3.7
Parent bin: Chromatin organisation > post-translational histone modification > histone lysine methylation
Child terms with annotated genes: Chromatin organisation > post-translational histone modification > histone lysine methylation > AOD group histone demethylase activities > lysine-specific demethylase (LDL/KDM1) (3); Chromatin organisation > post-translational histone modification > histone lysine methylation > AOD group histone demethylase activities > lysine-specific demethylase (LDL3) (1)

Chromatin organisation > post-translational histone modification > histone lysine methylation > AOD group histone demethylase activities > lysine-specific demethylase (LDL/KDM1) (3):
PGR142G1866 PGR031G0825 PGR083G0680

Chromatin organisation > post-translational histone modification > histone lysine methylation > AOD group histone demethylase activities > lysine-specific demethylase (LDL3) (1):
- PGR083G1208
